Glycerophospholipid metabolism in Anaerococcus hydrogenalis ACS 025 V Sch4 (part 1 of 2)
Subsystem of AGORA2 Anaerococcus hydrogenalis ACS 025 V Sch4, a genome-scale metabolic model of Anaerococcus hydrogenalis ACS 025 V Sch4, version 2.01. It holds 161 reactions and 45 genes.

1. 14-methyl-hexa-decanoyl-ACP[acyl-carrier-protein] transferase, EC 2.3.1.180
   14-methyl-hexa-decanoyl-ACP + Coenzyme A <-> acyl carrier protein + fa12coa,Anteiso-C17:0 CoA Anteisoheptadecanoyl-CoA  (cytosol)

2. 2-methylbutanoyl-CoA[acyl-carrier-protein] transferase, EC 2.3.1.180
   2-methylbutanoyl-CoA(4-) + acyl carrier protein <-> 2-methylbutanoyl-ACP,2-methylbutyryl-ACP + Coenzyme A  (cytosol)

3. 15-methyl-hexa-decanoyl-ACP[acyl-carrier-protein] transferase, EC 2.3.1.180
   15-methyl-hexa-decanoyl-ACP + Coenzyme A <-> acyl carrier protein + fa11coa, Iso-C17:0 CoA Isoheptadecanoyl-CoA  (cytosol)

4. 3-methylbutanoyl-CoA[acyl-carrier-protein] transferase, EC 2.3.1.180
   acyl carrier protein + Isovaleryl-CoA <-> 3-methylbutanoyl-ACP,isovaleryl-ACP + Coenzyme A  (cytosol)

5. Malonyl CoAacyl carrier protein S malonyltransferase
   acyl carrier protein + Malonyl-CoA -> Coenzyme A + Malonyl-[acyl-carrier protein]  (cytosol)

6. isoheptadecanoyl-1-acylglycerol-3-phosphate O-acyltransferase, EC 2.3.1.51
   1-isoheptadecanoyl-sn-glycerol 3-phosphate (15-methyl-hexadecanoyl, iso-C17) + fa11coa, Iso-C17:0 CoA Isoheptadecanoyl-CoA -> Coenzyme A + 1,2-diisoheptadecanoyl-sn-glycerol 3-phosphate (15-methyl-hexadecanoyl, iso-C17)  (cytosol)
   Genes: WP_004816681.1 or HMPREF9246_RS03110

7. isoheptadecanoyl-phosphatidate cytidylyltransferase, EC 2.7.7.41
   CTP + proton + 1,2-diisoheptadecanoyl-sn-glycerol 3-phosphate (15-methyl-hexadecanoyl, iso-C17) -> CDP-1,2-diisoheptadecanoylglycerol (15-methyl-hexadecanoyl, iso-C17) + Diphosphate  (cytosol)
   Genes: HMPREF9246_RS03960 or WP_004817063.1

8. isoheptadecanoyl-CDPdiacylglycerolsn-glycerol-3-phosphate 3-phosphatidyltransferase, EC 2.7.8.5
   CDP-1,2-diisoheptadecanoylglycerol (15-methyl-hexadecanoyl, iso-C17) + Glycerol 3-phosphate -> CMP + proton + Phosphatidylglycerophosphate (15-methyl-hexadecanoyl, iso-C17)  (cytosol)
   Genes: WP_004818712.1 or HMPREF9246_RS08780 or HMPREF9246_RS09215

9. isoheptadecanoyl-Phosphatidylglycerophosphate phosphohydrolase, EC 3.1.3.27
   Water + Phosphatidylglycerophosphate (15-methyl-hexadecanoyl, iso-C17) -> Phosphatidylglycerol (15-methyl-hexadecanoyl, iso-C17) + hydrogenphosphate  (cytosol)
   Genes: HMPREF9246_RS09480

10. isoheptadecanoyl-cardiolipin synthase, EC 2.7.8.-
   2 Phosphatidylglycerol (15-methyl-hexadecanoyl, iso-C17) <-> cardiolipin (15-methyl-hexadecanoyl, iso-C17) + Glycerol  (cytosol)
   Genes: HMPREF9246_RS06900

11. myristoyl-cardiolipin synthase, EC 2.7.8.-
   2 Phosphatidylglycerol (ditetradecanoyl, n-C14:0) <-> cardiolipin (tetratetradecanoyl, n-C14:0) + Glycerol  (cytosol)
   Genes: HMPREF9246_RS06900

12. palmitoyl-cardiolipin synthase, EC 2.7.8.-
   2 Phosphatidylglycerol (dihexadecanoyl, n-C16:0) <-> cardiolipin (tetrahexadecanoyl, n-C16:0) + Glycerol  (cytosol)
   Genes: HMPREF9246_RS06900

13. stearoyl-cardiolipin synthase, EC 2.7.8.-
   2 Phosphatidylglycerol (dioctadecanoyl, n-C18:0) <-> cardiolipin (tetraoctadecanoyl, n-C18:0) + Glycerol  (cytosol)
   Genes: HMPREF9246_RS06900

14. anteisopentadecanoyl-cardiolipin synthase, EC 2.7.8.-
   2 Phosphatidylglycerol (12-methyl-tetradecanoyl, anteiso-C15) <-> cardiolipin (12-methyl-tetradecanoyl, anteiso-C15) + Glycerol  (cytosol)
   Genes: HMPREF9246_RS06900

15. anteisoheptadecanoyl-cardiolipin synthase, EC 2.7.8.-
   2 Phosphatidylglycerol (14-methyl-hexadecanoyl, anteiso-C17) <-> cardiolipin (14-methyl-hexadecanoyl, anteiso-C17) + Glycerol  (cytosol)
   Genes: HMPREF9246_RS06900

16. isotetradecanoyl-cardiolipin synthase, EC 2.7.8.-
   2 Phosphatidylglycerol (12-methyltridecanoyl, iso-C14) <-> cardiolipin (12-methyl-tridecanoyl, iso-C14) + Glycerol  (cytosol)
   Genes: HMPREF9246_RS06900

17. isopentadecanoyl-cardiolipin synthase, EC 2.7.8.-
   2 Phosphatidylglycerol (13-methyltetradecanoyl, iso-C15) <-> cardiolipin (13-methyl-tetradecanoyl, iso-C15) + Glycerol  (cytosol)
   Genes: HMPREF9246_RS06900

18. isohexadecanoyl-cardiolipin synthase, EC 2.7.8.-
   2 Phosphatidylglycerol (14-methylpentadecanoyl, iso-C16) <-> cardiolipin (14-methyl-pentadecanoyl, iso-C16) + Glycerol  (cytosol)
   Genes: HMPREF9246_RS06900

19. Glycerol dehydrogenase, EC 1.1.1.6
   Glycerol + Nicotinamide adenine dinucleotide -> glycerone + proton + Nicotinamide adenine dinucleotide - reduced  (cytosol)
   Genes: (WP_004816793.1 or HMPREF9246_RS01975) or (HMPREF9246_RS01975 or WP_004816793.1)

20. dihydroxyacetone kinase, EC 2.7.1.29
   ATP + glycerone -> ADP + Dihydroxyacetone phosphate + proton  (cytosol)
   Genes: HMPREF9246_RS01115 or WP_004816262.1

21. Glycerol-3-Phosphate Dehydrogenase (NAD), EC 1.1.1.94
   Glycerol 3-phosphate + Nicotinamide adenine dinucleotide <-> Dihydroxyacetone phosphate + proton + Nicotinamide adenine dinucleotide - reduced  (cytosol)
   Genes: (HMPREF9246_RS06825 or HMPREF9246_RS06975 or HMPREF9246_RS02545) or (HMPREF9246_RS06825 or HMPREF9246_RS06975 or HMPREF9246_RS02545)

22. Acyl-CoA:glycerone-phosphate O-acyltransferase
   Acyl coenzyme A + Dihydroxyacetone phosphate <-> 1-acylglycerone 3-phosphate(2-) + Coenzyme A + proton  (cytosol)
   Genes: WP_004817621.1

23. Glycerol Kinase, EC 2.7.1.30
   ATP + Glycerol -> ADP + Glycerol 3-phosphate + proton  (cytosol)
   Genes: WP_037376803.1 or HMPREF9246_RS06790 or glpK or HMPREF9246_RS03685

24. glycerol-3-phosphate acyltransferase (C12:0), EC 2.3.1.15
   Dodecanoyl-ACP (n-C12:0ACP) + Glycerol 3-phosphate -> 1-acyl-sn-glycerol 3-phosphate(2-) + acyl carrier protein  (cytosol)
   Genes: HMPREF9246_RS02540 and HMPREF9246_RS07525

25. 1-tetradecanoyl-sn-glycerol 3-phosphate O-acyltransferase (n-C12:0), EC 2.3.1.51
   1-acyl-sn-glycerol 3-phosphate(2-) + Dodecanoyl-ACP (n-C12:0ACP) -> acyl carrier protein + 1,2-didodecanoyl-sn-glycerol 3-phosphate  (cytosol)
   Genes: WP_004816681.1 or HMPREF9246_RS03110

26. CDP-diacylglycerol synthetase (n-C12:0), EC 2.7.7.41
   CTP + proton + 1,2-didodecanoyl-sn-glycerol 3-phosphate -> CDP-1,2-didodecanoylglycerol + Diphosphate  (cytosol)
   Genes: WP_004817063.1 or HMPREF9246_RS03960

27. Phosphatidylglycerol synthase (n-C12:0), EC 2.7.8.5
   CDP-1,2-didodecanoylglycerol + Glycerol 3-phosphate -> CMP + proton + Phosphatidylglycerophosphate (didodecanoyl, n-C12:0)  (cytosol)
   Genes: HMPREF9246_RS08780 or HMPREF9246_RS09215 or WP_004818712.1

28. phosphatidylglycerol phosphate phosphatase (n-C14:0), EC 3.1.3.27
   Water + Phosphatidylglycerophosphate (didodecanoyl, n-C12:0) -> Phosphatidylglycerol (didodecanoyl, n-C12:0) + hydrogenphosphate  (cytosol)
   Genes: HMPREF9246_RS09480

29. Lysophospholipase L1 (2-acylglycerophosphotidate, n-C12:0), EC 3.1.1.5
   1-acyl-sn-glycerol 3-phosphate(2-) + Water -> laurate + Glycerol 3-phosphate + proton  (cytosol)
   Genes: HMPREF9246_RS05630 or HMPREF9246_RS09255

30. glycerol-3-phosphate acyltransferase (C14:0), EC 2.3.1.15
   Glycerol 3-phosphate + Myristoyl-ACP (n-C14:0ACP) -> 1-tetradecanoyl-sn-glycerol 3-phosphate + acyl carrier protein  (cytosol)
   Genes: HMPREF9246_RS07525 and HMPREF9246_RS02540

31. myristoyl-1-acylglycerol-3-phosphate O-acyltransferase, EC 2.3.1.51
   1-tetradecanoyl-sn-glycerol 3-phosphate + Tetradecanoyl-CoA (n-C14:0CoA) -> Coenzyme A + 1,2-ditetradecanoyl-sn-glycerol 3-phosphate  (cytosol)
   Genes: WP_004816681.1 or HMPREF9246_RS03110

32. CDP-diacylglycerol synthetase (n-C14:0), EC 2.7.7.41
   CTP + proton + 1,2-ditetradecanoyl-sn-glycerol 3-phosphate -> CDP-1,2-ditetradecanoylglycerol + Diphosphate  (cytosol)
   Genes: WP_004817063.1 or HMPREF9246_RS03960

33. Phosphatidylglycerol synthase (n-C14:0), EC 2.7.8.5
   CDP-1,2-ditetradecanoylglycerol + Glycerol 3-phosphate -> CMP + proton + Phosphatidylglycerophosphate (ditetradecanoyl, n-C14:0)  (cytosol)
   Genes: WP_004818712.1 or HMPREF9246_RS09215 or HMPREF9246_RS08780

34. phosphatidylglycerol phosphate phosphatase (n-C14:0), EC 3.1.3.27
   Water + Phosphatidylglycerophosphate (ditetradecanoyl, n-C14:0) -> Phosphatidylglycerol (ditetradecanoyl, n-C14:0) + hydrogenphosphate  (cytosol)
   Genes: HMPREF9246_RS09480

35. 1-tetradecanoyl-sn-glycerol 3-phosphate O-acyltransferase (n-C14:0), EC 2.3.1.51
   1-tetradecanoyl-sn-glycerol 3-phosphate + Myristoyl-ACP (n-C14:0ACP) -> acyl carrier protein + 1,2-ditetradecanoyl-sn-glycerol 3-phosphate  (cytosol)
   Genes: WP_004816681.1 or HMPREF9246_RS03110

36. Lysophospholipase L1 (2-acylglycerophosphotidate, n-C14:0), EC 3.1.1.5
   1-tetradecanoyl-sn-glycerol 3-phosphate + Water -> Glycerol 3-phosphate + proton + tetradecanoate (n-C14:0)  (cytosol)
   Genes: HMPREF9246_RS05630 or HMPREF9246_RS09255

37. glycerol-3-phosphate acyltransferase (C14:1), EC 2.3.1.15
   Glycerol 3-phosphate + cis-tetradec-7-enoyl-[acyl-carrier protein] (n-C14:1) -> 1-tetradec-7-enoyl-sn-glycerol 3-phosphate + acyl carrier protein  (cytosol)
   Genes: HMPREF9246_RS07525 and HMPREF9246_RS02540

38. 1-tetradec-7-enoyl-sn-glycerol 3-phosphate O-acyltransferase (n-C14:1), EC 2.3.1.51
   1-tetradec-7-enoyl-sn-glycerol 3-phosphate + cis-tetradec-7-enoyl-[acyl-carrier protein] (n-C14:1) -> acyl carrier protein + 1,2-ditetradec-7-enoyl-sn-glycerol 3-phosphate  (cytosol)
   Genes: HMPREF9246_RS03110 or WP_004816681.1

39. CDP-diacylglycerol synthetase (n-C14:1), EC 2.7.7.41
   CTP + proton + 1,2-ditetradec-7-enoyl-sn-glycerol 3-phosphate -> CDP-1,2-ditetradec-7-enoylglycerol + Diphosphate  (cytosol)
   Genes: HMPREF9246_RS03960 or WP_004817063.1

40. Phosphatidylglycerol synthase (n-C14:1), EC 2.7.8.5
   CDP-1,2-ditetradec-7-enoylglycerol + Glycerol 3-phosphate -> CMP + proton + Phosphatidylglycerophosphate (ditetradec-7-enoyl, n-C14:1)  (cytosol)
   Genes: WP_004818712.1 or HMPREF9246_RS09215 or HMPREF9246_RS08780

41. phosphatidylglycerol phosphate phosphatase (n-C14:1), EC 3.1.3.27
   Water + Phosphatidylglycerophosphate (ditetradec-7-enoyl, n-C14:1) -> Phosphatidylglycerol (ditetradec-7-enoyl, n-C14:1) + hydrogenphosphate  (cytosol)
   Genes: HMPREF9246_RS09480

42. Lysophospholipase L1 (2-acylglycerophosphotidate, n-C14:1), EC 3.1.1.5
   1-tetradec-7-enoyl-sn-glycerol 3-phosphate + Water -> Glycerol 3-phosphate + proton + tetradecenoate (n-C14:1)  (cytosol)
   Genes: HMPREF9246_RS09255 or HMPREF9246_RS05630

43. glycerol-3-phosphate acyltransferase (C16:0), EC 2.3.1.15
   Glycerol 3-phosphate + Palmitoyl-ACP (n-C16:0ACP) -> 1-hexadecanoyl-sn-glycerol 3-phosphate + acyl carrier protein  (cytosol)
   Genes: HMPREF9246_RS07525 and HMPREF9246_RS02540

44. palmitoyl-1-acylglycerol-3-phosphate O-acyltransferase, EC 2.3.1.51
   1-hexadecanoyl-sn-glycerol 3-phosphate + Palmitoyl-CoA (n-C16:0CoA) -> Coenzyme A + 1,2-dihexadecanoyl-sn-glycerol 3-phosphate  (cytosol)
   Genes: WP_004816681.1 or HMPREF9246_RS03110

45. CDP-diacylglycerol synthetase (n-C16:0), EC 2.7.7.41
   CTP + proton + 1,2-dihexadecanoyl-sn-glycerol 3-phosphate -> CDP-1,2-dihexadecanoylglycerol + Diphosphate  (cytosol)
   Genes: WP_004817063.1 or HMPREF9246_RS03960

46. Phosphatidylglycerol synthase (n-C16:0), EC 2.7.8.5
   CDP-1,2-dihexadecanoylglycerol + Glycerol 3-phosphate -> CMP + proton + Phosphatidylglycerophosphate (dihexadecanoyl, n-C16:0)  (cytosol)
   Genes: WP_004818712.1 or HMPREF9246_RS08780 or HMPREF9246_RS09215

47. phosphatidylglycerol phosphate phosphatase (n-C16:0), EC 3.1.3.27
   Water + Phosphatidylglycerophosphate (dihexadecanoyl, n-C16:0) -> Phosphatidylglycerol (dihexadecanoyl, n-C16:0) + hydrogenphosphate  (cytosol)
   Genes: HMPREF9246_RS09480

48. 1-hexadecanoyl-sn-glycerol 3-phosphate O-acyltransferase (n-C16:0), EC 2.3.1.51
   1-hexadecanoyl-sn-glycerol 3-phosphate + Palmitoyl-ACP (n-C16:0ACP) -> acyl carrier protein + 1,2-dihexadecanoyl-sn-glycerol 3-phosphate  (cytosol)
   Genes: HMPREF9246_RS03110 or WP_004816681.1

49. Lysophospholipase L1 (2-acylglycerophosphotidate, n-C16:0), EC 3.1.1.5
   1-hexadecanoyl-sn-glycerol 3-phosphate + Water -> Glycerol 3-phosphate + proton + Hexadecanoate (n-C16:0)  (cytosol)
   Genes: HMPREF9246_RS09255 or HMPREF9246_RS05630

50. glycerol-3-phosphate acyltransferase (C16:1), EC 2.3.1.15
   Glycerol 3-phosphate + cis-hexadec-9-enoyl-[acyl-carrier protein] (n-C16:1) -> 1-hexadec-9-enoyl-sn-glycerol 3-phosphate + acyl carrier protein  (cytosol)
   Genes: HMPREF9246_RS07525 and HMPREF9246_RS02540

51. 1-hexadec-7-enoyl-sn-glycerol 3-phosphate O-acyltransferase (n-C16:1), EC 2.3.1.51
   1-hexadec-9-enoyl-sn-glycerol 3-phosphate + cis-hexadec-9-enoyl-[acyl-carrier protein] (n-C16:1) -> acyl carrier protein + 1,2-dihexadec-9-enoyl-sn-glycerol 3-phosphate  (cytosol)
   Genes: HMPREF9246_RS03110 or WP_004816681.1

52. CDP-diacylglycerol synthetase (n-C16:1), EC 2.7.7.41
   CTP + proton + 1,2-dihexadec-9-enoyl-sn-glycerol 3-phosphate -> CDP-1,2-dihexadec-9-enoylglycerol + Diphosphate  (cytosol)
   Genes: WP_004817063.1 or HMPREF9246_RS03960

53. Phosphatidylglycerol synthase (n-C16:1), EC 2.7.8.5
   CDP-1,2-dihexadec-9-enoylglycerol + Glycerol 3-phosphate -> CMP + proton + Phosphatidylglycerophosphate (dihexadec-9-enoyl, n-C16:1)  (cytosol)
   Genes: HMPREF9246_RS09215 or HMPREF9246_RS08780 or WP_004818712.1

54. phosphatidylglycerol phosphate phosphatase (n-C16:1), EC 3.1.3.27
   Water + Phosphatidylglycerophosphate (dihexadec-9-enoyl, n-C16:1) -> Phosphatidylglycerol (dihexadec-9-enoyl, n-C16:1) + hydrogenphosphate  (cytosol)
   Genes: HMPREF9246_RS09480

55. Lysophospholipase L1 (2-acylglycerophosphotidate, n-C16:1), EC 3.1.1.5
   1-hexadec-9-enoyl-sn-glycerol 3-phosphate + Water -> Glycerol 3-phosphate + proton + Hexadecenoate (n-C16:1)  (cytosol)
   Genes: HMPREF9246_RS09255 or HMPREF9246_RS05630

56. glycerol-3-phosphate acyltransferase (C18:0), EC 2.3.1.15
   Glycerol 3-phosphate + Octadecanoyl-ACP (n-C18:0ACP) -> 1-octadecanoyl-sn-glycerol 3-phosphate + acyl carrier protein  (cytosol)
   Genes: HMPREF9246_RS07525 and HMPREF9246_RS02540

57. stearoyl-1-acylglycerol-3-phosphate O-acyltransferase, EC 2.3.1.51
   1-octadecanoyl-sn-glycerol 3-phosphate + Stearoyl-CoA (n-C18:0CoA) -> Coenzyme A + 1,2-dioctadecanoyl-sn-glycerol 3-phosphate  (cytosol)
   Genes: WP_004816681.1 or HMPREF9246_RS03110

58. CDP-diacylglycerol synthetase (n-C18:0), EC 2.7.7.41
   CTP + proton + 1,2-dioctadecanoyl-sn-glycerol 3-phosphate -> CDP-1,2-dioctadecanoylglycerol + Diphosphate  (cytosol)
   Genes: WP_004817063.1 or HMPREF9246_RS03960

59. Phosphatidylglycerol synthase (n-C18:0), EC 2.7.8.5
   CDP-1,2-dioctadecanoylglycerol + Glycerol 3-phosphate -> CMP + proton + Phosphatidylglycerophosphate (dioctadecanoyl, n-C18:0)  (cytosol)
   Genes: HMPREF9246_RS09215 or HMPREF9246_RS08780 or WP_004818712.1

60. phosphatidylglycerol phosphate phosphatase (n-C18:0), EC 3.1.3.27
   Water + Phosphatidylglycerophosphate (dioctadecanoyl, n-C18:0) -> Phosphatidylglycerol (dioctadecanoyl, n-C18:0) + hydrogenphosphate  (cytosol)
   Genes: HMPREF9246_RS09480

61. Phosphatidylserine syntase (n-C18:0), EC 2.7.8.8
   CDP-1,2-dioctadecanoylglycerol + L-serine -> CMP + proton + phosphatidylserine (dioctadecanoyl, n-C18:0)  (cytosol)

62. Phosphatidylserine decarboxylase (n-C18:0), EC 4.1.1.65
   proton + phosphatidylserine (dioctadecanoyl, n-C18:0) -> Carbon dioxide + phosphatidylethanolamine (dioctadecanoyl, n-C18:0)  (cytosol)

63. 1-octadecanoyl-sn-glycerol 3-phosphate O-acyltransferase (n-C18:0), EC 2.3.1.51
   1-octadecanoyl-sn-glycerol 3-phosphate + Octadecanoyl-ACP (n-C18:0ACP) -> acyl carrier protein + 1,2-dioctadecanoyl-sn-glycerol 3-phosphate  (cytosol)
   Genes: HMPREF9246_RS03110 or WP_004816681.1

64. Lysophospholipase L1 (2-acylglycerophosphotidate, n-C18:0), EC 3.1.1.5
   1-octadecanoyl-sn-glycerol 3-phosphate + Water -> Glycerol 3-phosphate + proton + octadecanoate (n-C18:0)  (cytosol)
   Genes: HMPREF9246_RS09255 or HMPREF9246_RS05630

65. glycerol-3-phosphate acyltransferase (C18:1), EC 2.3.1.15
   Glycerol 3-phosphate + cis-octadec-11-enoyl-[acyl-carrier protein] (n-C18:1) -> 1-octadec-11-enoyl-sn-glycerol 3-phosphate + acyl carrier protein  (cytosol)
   Genes: HMPREF9246_RS02540 and HMPREF9246_RS07525

66. 1-octadec-7-enoyl-sn-glycerol 3-phosphate O-acyltransferase (n-C18:1), EC 2.3.1.51
   1-octadec-11-enoyl-sn-glycerol 3-phosphate + cis-octadec-11-enoyl-[acyl-carrier protein] (n-C18:1) -> acyl carrier protein + 1,2-dioctadec-11-enoyl-sn-glycerol 3-phosphate  (cytosol)
   Genes: HMPREF9246_RS03110 or WP_004816681.1

67. CDP-diacylglycerol synthetase (n-C18:1), EC 2.7.7.41
   CTP + proton + 1,2-dioctadec-11-enoyl-sn-glycerol 3-phosphate -> CDP-1,2-dioctadec-11-enoylglycerol + Diphosphate  (cytosol)
   Genes: WP_004817063.1 or HMPREF9246_RS03960

68. Phosphatidylglycerol synthase (n-C18:1), EC 2.7.8.5
   CDP-1,2-dioctadec-11-enoylglycerol + Glycerol 3-phosphate -> CMP + proton + Phosphatidylglycerophosphate (dioctadec-11-enoyl, n-C18:1)  (cytosol)
   Genes: WP_004818712.1 or HMPREF9246_RS08780 or HMPREF9246_RS09215

69. phosphatidylglycerol phosphate phosphatase (n-C18:1), EC 3.1.3.27
   Water + Phosphatidylglycerophosphate (dioctadec-11-enoyl, n-C18:1) -> Phosphatidylglycerol (dioctadec-11-enoyl, n-C18:1) + hydrogenphosphate  (cytosol)
   Genes: HMPREF9246_RS09480

70. Lysophospholipase L1 (2-acylglycerophosphotidate, n-C18:1), EC 3.1.1.5
   1-octadec-11-enoyl-sn-glycerol 3-phosphate + Water -> Glycerol 3-phosphate + proton + octadecenoate (n-C18:1)  (cytosol)
   Genes: HMPREF9246_RS05630 or HMPREF9246_RS09255

71. anteisopentadecanoyl-glycerol-3-phosphate O-acyltransferase, EC 2.3.1.15
   fa4coa,Anteiso-C15:0 CoA Anteisopentadecanoyl-CoA + Glycerol 3-phosphate + proton -> 1-anteisopentadecanoyl-sn-glycerol 3-phosphate (12-methyl-tetradecanoyl, anteiso-C15) + Coenzyme A  (cytosol)
   Genes: HMPREF9246_RS07525 and HMPREF9246_RS02540

72. anteisopentadecanoyl-1-acylglycerol-3-phosphate O-acyltransferase, EC 2.3.1.51
   1-anteisopentadecanoyl-sn-glycerol 3-phosphate (12-methyl-tetradecanoyl, anteiso-C15) + fa4coa,Anteiso-C15:0 CoA Anteisopentadecanoyl-CoA -> Coenzyme A + proton + 1,2-dianteisopentadecanoyl-sn-glycerol 3-phosphate (12-methyl-tetradecanoyl, anteiso-C15)  (cytosol)
   Genes: HMPREF9246_RS03110 or WP_004816681.1

73. anteisopentadecanoyl-phosphatidate cytidylyltransferase, EC 2.7.7.41
   CTP + proton + 1,2-dianteisopentadecanoyl-sn-glycerol 3-phosphate (12-methyl-tetradecanoyl, anteiso-C15) -> CDP-1,2-dianteisopentadecanoylglycerol (12-methyl-tetradecanoyl, anteiso-C15) + Diphosphate  (cytosol)
   Genes: HMPREF9246_RS03960 or WP_004817063.1

74. anteisopentadecanoyl-CDPdiacylglycerolsn-glycerol-3-phosphate 3-phosphatidyltransferase, EC 2.7.8.5
   CDP-1,2-dianteisopentadecanoylglycerol (12-methyl-tetradecanoyl, anteiso-C15) + Glycerol 3-phosphate -> CMP + proton + Phosphatidylglycerophosphate (12-methyl-tetradecanoyl, anteiso-C15)  (cytosol)
   Genes: HMPREF9246_RS09215 or HMPREF9246_RS08780 or WP_004818712.1

75. anteisopentadecanoyl-Phosphatidylglycerophosphate phosphohydrolase, EC 3.1.3.27
   Water + Phosphatidylglycerophosphate (12-methyl-tetradecanoyl, anteiso-C15) -> Phosphatidylglycerol (12-methyl-tetradecanoyl, anteiso-C15) + hydrogenphosphate  (cytosol)
   Genes: HMPREF9246_RS09480

76. anteisoheptadecanoyl-glycerol-3-phosphate O-acyltransferase, EC 2.3.1.15
   fa12coa,Anteiso-C17:0 CoA Anteisoheptadecanoyl-CoA + Glycerol 3-phosphate -> 1-anteisoheptadecanoyl-sn-glycerol 3-phosphate (14-methyl-hexadecanoyl, anteiso-C17) + Coenzyme A  (cytosol)
   Genes: HMPREF9246_RS07525 and HMPREF9246_RS02540

77. anteisoheptadecanoyl-1-acylglycerol-3-phosphate O-acyltransferase, EC 2.3.1.51
   1-anteisoheptadecanoyl-sn-glycerol 3-phosphate (14-methyl-hexadecanoyl, anteiso-C17) + fa12coa,Anteiso-C17:0 CoA Anteisoheptadecanoyl-CoA -> Coenzyme A + 1,2-dianteisoheptadecanoyl-sn-glycerol 3-phosphate (14-methyl-hexadecanoyl, anteiso-C17)  (cytosol)
   Genes: WP_004816681.1 or HMPREF9246_RS03110

78. anteisoheptadecanoyl-phosphatidate cytidylyltransferase, EC 2.7.7.41
   CTP + proton + 1,2-dianteisoheptadecanoyl-sn-glycerol 3-phosphate (14-methyl-hexadecanoyl, anteiso-C17) -> CDP-1,2-dianteisoheptadecanoylglycerol (14-methyl-hexadecanoyl, anteiso-C17) + Diphosphate  (cytosol)
   Genes: WP_004817063.1 or HMPREF9246_RS03960

79. anteisoheptadecanoyl-CDPdiacylglycerolsn-glycerol-3-phosphate 3-phosphatidyltransferase, EC 2.7.8.5
   CDP-1,2-dianteisoheptadecanoylglycerol (14-methyl-hexadecanoyl, anteiso-C17) + Glycerol 3-phosphate -> CMP + proton + Phosphatidylglycerophosphate (14-methyl-hexadecanoyl, anteiso-C17)  (cytosol)
   Genes: WP_004818712.1 or HMPREF9246_RS08780 or HMPREF9246_RS09215

80. anteisoheptadecanoyl-Phosphatidylglycerophosphate phosphohydrolase, EC 3.1.3.27
   Water + Phosphatidylglycerophosphate (14-methyl-hexadecanoyl, anteiso-C17) -> Phosphatidylglycerol (14-methyl-hexadecanoyl, anteiso-C17) + hydrogenphosphate  (cytosol)
   Genes: HMPREF9246_RS09480

81. anteisoheptadecanoyl-CDPdiacylglycerol-serine O-phosphatidyltransferase, EC 2.7.8.8
   CDP-1,2-dianteisoheptadecanoylglycerol (14-methyl-hexadecanoyl, anteiso-C17) + L-serine -> CMP + proton + Phosphatidylserine (14-methyl-hexadecanoyl, anteiso-C17)  (cytosol)

82. anteisoheptadecanoyl-phosphatidylserine decarboxylase, EC 4.1.1.65
   proton + Phosphatidylserine (14-methyl-hexadecanoyl, anteiso-C17) -> Carbon dioxide + Phosphatidylethanolamine (14-methyl-hexadecanoyl, anteiso-C17)  (cytosol)

83. isotetradecanoyl-glycerol-3-phosphate O-acyltransferase, EC 2.3.1.15
   Glycerol 3-phosphate + proton + fa1coa,Iso-C14:0 CoA Isotetradecanoyl-CoA -> 1-isotetradecanoyl-sn-glycerol 3-phosphate (12-methyl-tridecanoyl, iso-C14) + Coenzyme A  (cytosol)
   Genes: HMPREF9246_RS02540 and HMPREF9246_RS07525